Pathway: Vancomycin resistance - Macrococcoides caseolyticum
KEGG pathway mcl01502
Organism: Macrococcoides caseolyticum (Prokaryotes > Bacteria > Bacilli > Macrococcoides)
The steps and any description are KEGG's general ones. This genome's genes are matched to them by orthology.
Class: Human Diseases > Drug resistance: antimicrobial

Genes
ddl (MCCL_1741): D-alanine-D-alanine ligase [K01921; EC 6.3.2.4]
alr2 (MCCL_1054): alanine racemase 2 [K01775; EC 5.1.1.1]
MCCL_1734: alanine racemase homolog [K01775; EC 5.1.1.1]
murF (MCCL_1740): UDP-N-acetylmuramyl pentapeptide synthase [K01929; EC 6.3.2.10]
mraY (MCCL_0754): UDP-MurNAc-pentapeptide phosphotransferase [K01000; EC 2.7.8.13]
murG (MCCL_1069): UDP-N-acetylglucosamin-N-acetylmuramyl-pyrophosphoryl-undecaprenol N-acetylglucosamine transferase homolog [K02563; EC 2.4.1.227]
MCCL_1644: conserved hypothetical protein [K07260; EC 3.4.17.14]
MCCL_1645: conserved hypothetical protein [K07260; EC 3.4.17.14]
